# Glycolysis / Gluconeogenesis - Microbulbifer celer
KEGG pathway mcel00010
Organism: Microbulbifer celer (Prokaryotes > Bacteria > other Gammaproteobacteria > Microbulbifer)
The steps and any description are KEGG's general ones. This genome's genes are matched to them by orthology.
Class: Metabolism > Carbohydrate metabolism

Glycolysis is the process of converting glucose into pyruvate and generating small amounts of ATP (energy) and NADH (reducing power). It is a central pathway that produces important precursor metabolites: six-carbon compounds of glucose-6P and fructose-6P and three-carbon compounds of glycerone-P, glyceraldehyde-3P, glycerate-3P, phosphoenolpyruvate, and pyruvate. Acetyl-CoA, another important precursor metabolite, is produced by oxidative decarboxylation of pyruvate. When the enzyme genes of this pathway are examined in completely sequenced genomes, the reaction steps of three-carbon compounds from glycerone-P to pyruvate form a conserved core module, which is found in almost all organisms and which sometimes contains operon structures in bacterial genomes. Gluconeogenesis is a synthesis pathway of glucose from noncarbohydrate precursors. It is essentially a reversal of glycolysis with minor variations of alternative paths.

[Glycolysis (Embden-Meyerhof pathway), glucose => pyruvate (module M00001, complete in this genome)]
1. alpha-D-Glucose => alpha-D-Glucose 6-phosphate. ATP + alpha-D-Glucose <=> ADP + alpha-D-Glucose 6-phosphate (R01786, EC 2.7.1.2). Catalysed by glucokinase: glk (LPW13_13030).
2. alpha-D-Glucose 6-phosphate <=> D-Fructose 6-phosphate (R13199, EC 5.3.1.9). Catalysed by glucose-6-phosphate isomerase: pgi (LPW13_10055).
3. D-Fructose 6-phosphate => D-Fructose 1,6-bisphosphate. ATP + D-Fructose 6-phosphate <=> ADP + D-Fructose 1,6-bisphosphate (R00756, EC 2.7.1.11). Catalysed by ATP-dependent phosphofructokinase / diphosphate-dependent phosphofructokinase: LPW13_10515.
4. D-Fructose 1,6-bisphosphate <=> Glycerone phosphate + D-Glyceraldehyde 3-phosphate (R01068, EC 4.1.2.13). Catalysed by fructose-bisphosphate aldolase, class II: fba (LPW13_14025).
5. Glycerone phosphate <=> D-Glyceraldehyde 3-phosphate. D-Glyceraldehyde 3-phosphate <=> Glycerone phosphate (R01015, EC 5.3.1.1). Catalysed by triosephosphate isomerase (TIM): tpiA (LPW13_01355).
6. D-Glyceraldehyde 3-phosphate <=> 3-Phospho-D-glyceroyl phosphate. D-Glyceraldehyde 3-phosphate + Orthophosphate + NAD+ <=> 3-Phospho-D-glyceroyl phosphate + NADH + H+ (R01061, EC 1.2.1.12). Catalysed by glyceraldehyde 3-phosphate dehydrogenase (phosphorylating): gap (LPW13_02465), LPW13_07865.
7. 3-Phospho-D-glyceroyl phosphate <=> 3-Phospho-D-glycerate. ATP + 3-Phospho-D-glycerate <=> ADP + 3-Phospho-D-glyceroyl phosphate (R01512, EC 2.7.2.3). Catalysed by phosphoglycerate kinase: LPW13_14030.
8. 3-Phospho-D-glycerate <=> 2-Phospho-D-glycerate. 2-Phospho-D-glycerate <=> 3-Phospho-D-glycerate (R01518, EC 5.4.2.12). Catalysed by 2,3-bisphosphoglycerate-independent phosphoglycerate mutase: gpmI (LPW13_16990).
9. 2-Phospho-D-glycerate <=> Phosphoenolpyruvate. 2-Phospho-D-glycerate <=> Phosphoenolpyruvate + H2O (R00658, EC 4.2.1.11). Catalysed by enolase 1/2/3: eno (LPW13_09415).
10. Phosphoenolpyruvate => Pyruvate. ATP + Pyruvate <=> ADP + Phosphoenolpyruvate (R00200, EC 2.7.1.40). Catalysed by pyruvate kinase: pyk (LPW13_01475), pyk (LPW13_02470).

[Pyruvate oxidation, pyruvate => acetyl-CoA (module M00307, complete in this genome)]
1. Pyruvate + Thiamin diphosphate => 2-(alpha-Hydroxyethyl)thiamine diphosphate. Pyruvate + Thiamin diphosphate <=> 2-(alpha-Hydroxyethyl)thiamine diphosphate + CO2 (R00014, EC 1.2.4.1). Catalysed by pyruvate dehydrogenase E1 component: aceE (LPW13_10940).
2. 2-(alpha-Hydroxyethyl)thiamine diphosphate + Enzyme N6-(lipoyl)lysine <=> [Dihydrolipoyllysine-residue acetyltransferase] S-acetyldihydrolipoyllysine + Thiamin diphosphate (R03270, EC 1.2.4.1). Catalysed by pyruvate dehydrogenase E1 component: aceE.
3. [Dihydrolipoyllysine-residue acetyltransferase] S-acetyldihydrolipoyllysine <=> Acetyl-CoA + Enzyme N6-(dihydrolipoyl)lysine. Acetyl-CoA + Enzyme N6-(dihydrolipoyl)lysine <=> CoA + [Dihydrolipoyllysine-residue acetyltransferase] S-acetyldihydrolipoyllysine (R02569, EC 2.3.1.12). Catalysed by pyruvate dehydrogenase E2 component (dihydrolipoyllysine-residue acetyltransferase): aceF (LPW13_10935).
Alternative to steps 1-3: Pyruvate => Acetyl-CoA. Pyruvate + CoA + NAD+ <=> Acetyl-CoA + CO2 + NADH + H+ (R00209, EC 1.2.1.104). Catalysed by pyruvate dehydrogenase E1 component: aceE; dihydrolipoyl dehydrogenase: lpdA (LPW13_03405); pyruvate dehydrogenase E2 component (dihydrolipoyllysine-residue acetyltransferase): aceF.
4. Enzyme N6-(dihydrolipoyl)lysine <=> Enzyme N6-(lipoyl)lysine. Enzyme N6-(dihydrolipoyl)lysine + NAD+ <=> Enzyme N6-(lipoyl)lysine + NADH + H+ (R07618, EC 1.8.1.4). Catalysed by dihydrolipoyl dehydrogenase: lpdA.

[Further reactions]
Oxaloacetate => Phosphoenolpyruvate. ATP + Oxaloacetate <=> ADP + Phosphoenolpyruvate + CO2 (R00341, EC 4.1.1.49). Catalysed by phosphoenolpyruvate carboxykinase (ATP): LPW13_16785.
alpha-D-Glucose <=> beta-D-Glucose (R01602, EC 5.1.3.3). Catalysed by aldose 1-epimerase: LPW13_00325, LPW13_09175.
beta-D-Glucose => beta-D-Glucose 6-phosphate. ATP + beta-D-Glucose <=> ADP + beta-D-Glucose 6-phosphate (R01600, EC 2.7.1.2). Catalysed by glucokinase: glk.
alpha-D-Glucose 6-phosphate <=> beta-D-Glucose 6-phosphate (R02739, EC 5.1.3.15, 5.3.1.9). Catalysed by glucose-6-phosphate 1-epimerase: LPW13_10830; glucose-6-phosphate isomerase: pgi.
alpha-D-Glucose 6-phosphate <=> beta-D-Fructose 6-phosphate (R02740, EC 5.3.1.9). Catalysed by glucose-6-phosphate isomerase: pgi.
D-Fructose 6-phosphate <=> D-Fructose 1,6-bisphosphate. Diphosphate + D-Fructose 6-phosphate <=> Orthophosphate + D-Fructose 1,6-bisphosphate (R00764, EC 2.7.1.90). Catalysed by ATP-dependent phosphofructokinase / diphosphate-dependent phosphofructokinase: LPW13_10515.
Pyruvate <=> Phosphoenolpyruvate. ATP + Pyruvate + H2O <=> AMP + Phosphoenolpyruvate + Orthophosphate (R00199, EC 2.7.9.2). Catalysed by pyruvate, water dikinase: ppsA (LPW13_06955).
Acetate => Acetyl-CoA. ATP + Acetate + CoA <=> AMP + Diphosphate + Acetyl-CoA (R00235, EC 6.2.1.1). Catalysed by acetyl-CoA synthetase: acs (LPW13_10330), acs (LPW13_17225).
Acetaldehyde <=> Acetate. Acetaldehyde + NAD+ + H2O <=> Acetate + NADH + H+ (R00710, EC 1.2.1.3). Catalysed by aldehyde dehydrogenase (NAD+): LPW13_04665.
Ethanol <=> Acetaldehyde. Ethanol + NADP+ <=> Acetaldehyde + NADPH + H+ (R00746, EC 1.1.1.2). Catalysed by alcohol/geraniol dehydrogenase (NADP+): LPW13_16290.
Ethanol <=> Acetaldehyde. Ethanol + NAD+ <=> Acetaldehyde + NADH + H+ (R00754, EC 1.1.1.1). Catalysed by S-(hydroxymethyl)glutathione dehydrogenase / alcohol dehydrogenase: LPW13_13500.
D-Glucose 1-phosphate => alpha-D-Glucose. D-Glucose 1-phosphate + H2O <=> alpha-D-Glucose + Orthophosphate (R00947, EC 3.1.3.10). Catalysed by glucose-1-phosphatase: LPW13_06640.
D-Glucose 1-phosphate <=> alpha-D-Glucose 6-phosphate (R00959, EC 5.4.2.2). Catalysed by phosphomannomutase / phosphoglucomutase: LPW13_16380.

[Compounds on the reference map, across all species]
Pyruvate; Acetyl-CoA; D-Glucose; Acetate; Oxaloacetate; Thiamin diphosphate; Phosphoenolpyruvate; Acetaldehyde; D-Fructose 6-phosphate; D-Glucose 1-phosphate; Glycerone phosphate; D-Glyceraldehyde 3-phosphate; (S)-Lactate; 3-Phospho-D-glycerate; beta-D-Glucose; 3-Phospho-D-glyceroyl phosphate; alpha-D-Glucose; D-Fructose 1,6-bisphosphate; Ethanol; 2-Phospho-D-glycerate; alpha-D-Glucose 6-phosphate; 2,3-Bisphospho-D-glycerate; beta-D-Glucose 6-phosphate; Salicin; 2-(alpha-Hydroxyethyl)thiamine diphosphate; Arbutin; Arbutin 6-phosphate; Salicin 6-phosphate; Enzyme N6-(lipoyl)lysine; Enzyme N6-(dihydrolipoyl)lysine; [Dihydrolipoyllysine-residue acetyltransferase] S-acetyldihydrolipoyllysine

[Modules complete in this genome]
Glycolysis, core module involving three-carbon compounds (M00002)
Glycolysis (Embden-Meyerhof pathway), glucose => pyruvate (M00001)
Pyruvate oxidation, pyruvate => acetyl-CoA (M00307)

[Related pathways]
Citrate cycle (TCA cycle); Pentose phosphate pathway; Starch and sucrose metabolism; Pyruvate metabolism; Propanoate metabolism; Carbon fixation by Calvin cycle
